Carotenoid biosynthesis - Mameliella alba
KEGG pathway malu00906
Organism: Mameliella alba (Prokaryotes > Bacteria > Alphaproteobacteria > Mameliella)
Genes are placed on KEGG's reference pathway by orthology. The organism may not use every step.
Class: Metabolism > Metabolism of terpenoids and polyketides

## Lycopene biosynthesis, geranylgeranyl-PP => lycopene (module M00097, complete in this genome)
1. Geranylgeranyl diphosphate => Prephytoene diphosphate. 2 Geranylgeranyl diphosphate <=> Diphosphate + Prephytoene diphosphate (R02065, EC 2.5.1.32). Catalysed by 15-cis-phytoene synthase: crtB (KU6B_16350), KU6B_20480.
2. Prephytoene diphosphate => 15-cis-Phytoene. Prephytoene diphosphate <=> Diphosphate + 15-cis-Phytoene (R04218, EC 2.5.1.32). Catalysed by 15-cis-phytoene synthase: crtB, KU6B_20480.
3. 15-cis-Phytoene => 15,9'-dicis-Phytofluene. Reaction R09653. No gene is listed for this step.
4. 15,9'-dicis-Phytofluene => 9,15,9'-tricis-zeta-Carotene. Reaction R09654. No gene is listed for this step.
5. 9,15,9'-tricis-zeta-Carotene => 9,9'-dicis-zeta-Carotene. Reaction R09655. No gene is listed for this step.
6. 9,9'-dicis-zeta-Carotene => 7,9,9'-tricis-Neurosporene. Reaction R09656. No gene is listed for this step.
7. 7,9,9'-tricis-Neurosporene => 7,9,7',9'-tetracis-Lycopene. Reaction R09658. No gene is listed for this step.
8. 7,9,7',9'-tetracis-Lycopene => Lycopene. Reaction R07512. No gene is listed for this step.
9. From the product of step 2: 15-cis-Phytoene => all-trans-Phytofluene. 15-cis-Phytoene + Acceptor <=> all-trans-Phytofluene + Reduced acceptor (R09692, EC 1.3.99.28, 1.3.99.29, 1.3.99.31). Catalysed by phytoene desaturase: crtI (KU6B_16340).
10. all-trans-Phytofluene => all-trans-zeta-Carotene. all-trans-Phytofluene + Acceptor <=> all-trans-zeta-Carotene + Reduced acceptor (R04787, EC 1.3.99.28, 1.3.99.29, 1.3.99.31). Catalysed by phytoene desaturase: crtI.
11. all-trans-zeta-Carotene => all-trans-Neurosporene. all-trans-zeta-Carotene + Reduced acceptor + Oxygen <=> all-trans-Neurosporene + 2 H2O + Acceptor (R04798, EC 1.3.99.26, 1.3.99.28, 1.3.99.31). Catalysed by phytoene desaturase: crtI.
12. all-trans-Neurosporene => Lycopene. all-trans-Neurosporene + Reduced acceptor + Oxygen <=> Lycopene + Acceptor + 2 H2O (R04800, EC 1.3.99.26, 1.3.99.31). Catalysed by phytoene desaturase: crtI.

## Spirilloxanthin biosynthesis, bacteria, lycopene => spirilloxanthin (module M01039, complete in this genome)
1. Lycopene => 1-Hydroxy-1,2-dihydrolycopene. Lycopene + H2O <=> 1-Hydroxy-1,2-dihydrolycopene (R07519, EC 4.2.1.131). Catalysed by carotenoid 1,2-hydratase: crtC (KU6B_16380).
2. 1-Hydroxy-1,2-dihydrolycopene => 3,4-Dehydrorhodopin. 1-Hydroxy-1,2-dihydrolycopene + Acceptor <=> 3,4-Dehydrorhodopin + Reduced acceptor (R07520, EC 1.3.99.27). Catalysed by 1-hydroxycarotenoid 3,4-desaturase: crtD (KU6B_16390).
3. 3,4-Dehydrorhodopin => Anhydrorhodovibrin. 3,4-Dehydrorhodopin + S-Adenosyl-L-methionine <=> Anhydrorhodovibrin + S-Adenosyl-L-homocysteine (R07521, EC 2.1.1.210). Catalysed by demethylspheroidene O-methyltransferase: crtF (KU6B_16410).
4. Anhydrorhodovibrin => Rhodovibrin. Anhydrorhodovibrin + H2O <=> Rhodovibrin (R07522, EC 4.2.1.131). Catalysed by carotenoid 1,2-hydratase: crtC.
5. Rhodovibrin <=> Hydroxyspirilloxanthin (R07523, EC 1.3.99.27). Catalysed by 1-hydroxycarotenoid 3,4-desaturase: crtD.
6. Hydroxyspirilloxanthin => Spirilloxanthin. Hydroxyspirilloxanthin + S-Adenosyl-L-methionine <=> Spirilloxanthin + S-Adenosyl-L-homocysteine (R07524, EC 2.1.1.210). Catalysed by demethylspheroidene O-methyltransferase: crtF.

## Further reactions
  gamma-Carotene => 1'-Hydroxy-gamma-carotene. gamma-Carotene + H2O <=> 1'-Hydroxy-gamma-carotene (R07516, EC 4.2.1.131). Catalysed by carotenoid 1,2-hydratase: crtC.
  1'-Hydroxy-1',2'-dihydro-beta,psi-caroten-4'-one => Thiothece-474. 1'-Hydroxy-1',2'-dihydro-beta,psi-caroten-4'-one + S-Adenosyl-L-methionine <=> Thiothece-474 + S-Adenosyl-L-homocysteine (R12753, EC 2.1.1.210). Catalysed by demethylspheroidene O-methyltransferase: crtF.
  Prephytoene diphosphate => 15-cis-Phytoene. Prephytoene diphosphate <=> all-trans-Phytoene + Diphosphate (R07270, EC 2.5.1.32). Catalysed by 15-cis-phytoene synthase: crtB, KU6B_20480.
  all-trans-Neurosporene => Chloroxanthin. all-trans-Neurosporene + H2O <=> Chloroxanthin (R07532, EC 4.2.1.131). Catalysed by carotenoid 1,2-hydratase: crtC.
  Chloroxanthin => 3,4-Dihydrospheroidene. Chloroxanthin + S-Adenosyl-L-methionine <=> 3,4-Dihydrospheroidene + S-Adenosyl-L-homocysteine (R07533, EC 2.1.1.210). Catalysed by demethylspheroidene O-methyltransferase: crtF.
  Chloroxanthin <=> Demethylspheroidene (R07534, EC 1.3.99.27). Catalysed by 1-hydroxycarotenoid 3,4-desaturase: crtD.
  Demethylspheroidene => Spheroidene. Demethylspheroidene + S-Adenosyl-L-methionine <=> Spheroidene + S-Adenosyl-L-homocysteine (R07535, EC 2.1.1.210). Catalysed by demethylspheroidene O-methyltransferase: crtF.
  Spheroidene => Hydroxyspheroidene. Spheroidene + H2O <=> Hydroxyspheroidene (R07536, EC 4.2.1.131). Catalysed by carotenoid 1,2-hydratase: crtC.
  Hydroxyspheroidene => Hydroxyspheroidenone. Hydroxyspheroidene + 2 Oxygen + 4 Reduced ferredoxin + 4 H+ <=> Hydroxyspheroidenone + 3 H2O + 4 Oxidized ferredoxin (R07538, EC 1.14.15.9). Catalysed by spheroidene monooxygenase: KU6B_16330.
  Spheroidene => Spheroidenone. Spheroidene + 2 Oxygen + 4 Reduced ferredoxin + 4 H+ <=> Spheroidenone + 3 H2O + 4 Oxidized ferredoxin (R07537, EC 1.14.15.9). Catalysed by spheroidene monooxygenase: KU6B_16330.
  Spheroidenone => Hydroxyspheroidenone. Spheroidenone + H2O <=> Hydroxyspheroidenone (R07539, EC 4.2.1.131). Catalysed by carotenoid 1,2-hydratase: crtC.
  1-Hydroxy-1,2-dihydrolycopene => 3,4-Dihydroanhydrorhodovibrin. 1-Hydroxy-1,2-dihydrolycopene + S-Adenosyl-L-methionine <=> 3,4-Dihydroanhydrorhodovibrin + S-Adenosyl-L-homocysteine (R07527, EC 2.1.1.210). Catalysed by demethylspheroidene O-methyltransferase: crtF.
  3,4-Dihydroanhydrorhodovibrin => 3',4'-Dihydrorhodovibrin. 3,4-Dihydroanhydrorhodovibrin + H2O <=> 3',4'-Dihydrorhodovibrin (R07528, EC 4.2.1.131). Catalysed by carotenoid 1,2-hydratase: crtC.
  3',4'-Dihydrorhodovibrin => 3,4,3',4'-Tetrahydrospirilloxanthin. 3',4'-Dihydrorhodovibrin + S-Adenosyl-L-methionine <=> 3,4,3',4'-Tetrahydrospirilloxanthin + S-Adenosyl-L-homocysteine (R07529, EC 2.1.1.210). Catalysed by demethylspheroidene O-methyltransferase: crtF.
  Spirilloxanthin => 2-Ketospirilloxanthin. Spirilloxanthin + 2 Oxygen + 4 Reduced ferredoxin + 4 H+ <=> 2-Ketospirilloxanthin + 3 H2O + 4 Oxidized ferredoxin (R07525, EC 1.14.15.9). Catalysed by spheroidene monooxygenase: KU6B_16330.
  2-Ketospirilloxanthin => 2,2'-Diketospirilloxanthin. 2-Ketospirilloxanthin + 2 Oxygen + 4 Reduced ferredoxin + 4 H+ <=> 2,2'-Diketospirilloxanthin + 3 H2O + 4 Oxidized ferredoxin (R07526, EC 1.14.15.9). Catalysed by spheroidene monooxygenase: KU6B_16330.
  Chlorobactene => Hydroxychlorobactene. Chlorobactene + H2O <=> Hydroxychlorobactene (R07543, EC 4.2.1.131). Catalysed by carotenoid 1,2-hydratase: crtC.
  1'-Hydroxy-gamma-carotene <=> 1'-Hydroxytorulene (R07517, EC 1.14.99.-). Catalysed by 1-hydroxycarotenoid 3,4-desaturase: crtD.

## Modules complete in this genome
  Lycopene biosynthesis, geranylgeranyl-PP => lycopene (M00097)
  Spirilloxanthin biosynthesis, bacteria, lycopene => spirilloxanthin (M01039)
